Clusters of the STRING functional association network
Organism: Vibrio vulnificus
Each line gives the genes, then the name.

AIL70789.1, AIL71700.1, AIL71701.1, AIL71702.1, AIL71703.1 -> Mixed, incl. Arm DNA-binding domain, and Integrase, SAM-like, N-terminal
gyrB, parE, parC, gyrA, yacG -> DNA topoisomerase, type IIA-like domain superfamily
AIL69140.1, AIL69141.1, AIL69142.1, AIL69143.1, AIL69329.1, AIL69330.1, AIL69331.1, AIL69332.1, AIL69333.1, oppA, oppB, oppC, oppD, oppF, AIL70311.1, AIL70312.1, AIL70313.1, AIL70314.1, AIL70315.1, AIL70386.1, AIL70387.1, AIL70388.1, AIL70389.1, AIL70390.1, AIL70391.1, yebU, AIL70607.1, AIL70608.1, AIL70609.1, AIL70613.1, AIL70615.1, AIL71525.1, AIL71526.1, AIL71527.1, AIL71528.1, AIL71529.1, AIL72081.1, AIL72082.1, AIL72083.1, AIL72084.1, AIL72201.1, AIL72202.1, AIL72203.1, AIL72204.1, AIL72205.1, AIL73237.1, AIL73543.1, AIL73544.1, AIL73545.1, AIL73546.1 -> Amide transport, and Latent infection - Other responses of Mtb to phagocytosis
AIL69140.1, AIL69141.1, AIL69142.1, AIL69143.1, AIL69329.1, AIL69330.1, AIL69331.1, AIL69332.1, oppA, oppB, oppC, oppD, oppF, AIL70311.1, AIL70312.1, AIL70313.1, AIL70314.1, AIL70315.1, AIL70386.1, AIL70387.1, AIL70388.1, AIL70389.1, AIL70390.1, AIL70391.1, AIL71525.1, AIL71526.1, AIL71527.1, AIL71528.1, AIL71529.1, AIL72201.1, AIL72202.1, AIL72203.1, AIL72204.1, AIL72205.1, AIL73237.1, AIL73543.1, AIL73544.1, AIL73545.1, AIL73546.1 -> Amide transport, and ABC transporter type 1, GsiC-like, N-terminal domain
AIL69140.1, AIL69141.1, AIL69142.1, AIL69143.1, AIL69329.1, AIL69330.1, AIL69331.1, AIL69332.1, oppA, oppB, oppC, oppD, oppF, AIL70311.1, AIL70312.1, AIL70313.1, AIL70314.1, AIL70315.1, AIL71525.1, AIL71526.1, AIL71527.1, AIL71528.1, AIL71529.1, AIL72201.1, AIL72202.1, AIL72203.1, AIL72204.1, AIL72205.1, AIL73237.1, AIL73543.1, AIL73544.1, AIL73545.1, AIL73546.1 -> Amide transport, and ABC transporter type 1, GsiC-like, N-terminal domain
AIL69140.1, AIL69141.1, AIL69142.1, AIL69143.1, oppA, oppB, oppC, oppD, oppF, AIL71525.1, AIL71526.1, AIL71527.1, AIL71528.1, AIL71529.1, AIL72201.1, AIL72202.1, AIL72203.1, AIL72204.1, AIL72205.1, AIL73237.1, AIL73543.1, AIL73544.1, AIL73545.1, AIL73546.1 -> Quorum sensing
AIL69140.1, AIL69141.1, AIL69142.1, AIL69143.1, AIL71525.1, AIL71526.1, AIL71527.1, AIL71528.1, AIL71529.1, AIL72201.1, AIL72202.1, AIL72203.1, AIL72204.1, AIL72205.1, AIL73543.1, AIL73544.1, AIL73545.1, AIL73546.1 -> Mixed, incl. Oligopeptide/dipeptide transporter, C-terminal region, and Solute-binding protein family 5, conserved site
AIL71525.1, AIL71526.1, AIL71527.1, AIL71528.1, AIL71529.1, AIL72201.1, AIL72202.1, AIL72203.1, AIL72204.1, AIL72205.1 -> Oligopeptide/dipeptide transporter, C-terminal region, and Solute-binding protein family 5, conserved site
AIL72201.1, AIL72202.1, AIL72203.1, AIL72204.1, AIL72205.1 -> Oligopeptide/dipeptide transporter, C-terminal region, and Solute-binding protein family 5, conserved site
AIL71525.1, AIL71526.1, AIL71527.1, AIL71528.1, AIL71529.1 -> Oligopeptide/dipeptide transporter, C-terminal region, and Solute-binding protein family 5, conserved site
oppA, oppB, oppC, oppD, oppF -> beta-Lactam resistance
AIL70311.1, AIL70312.1, AIL70313.1, AIL70314.1, AIL70315.1 -> Amide transport
AIL70387.1, AIL70388.1, AIL70389.1, AIL70390.1, AIL70391.1 -> Cationic antimicrobial peptide (CAMP) resistance
AIL69333.1, yebU, AIL70607.1, AIL70608.1, AIL70609.1 -> Mixed, incl. Mce/MlaD, and 16S rRNA methyltransferase RsmB/F
holA, holB, dnaE2, AIL70301.1, AIL70302.1, AIL70303.1, AIL70304.1, dnaQ, dnaX, dnaQ-2, dnaE, AIL71486.1, holC, dnaQ-3, AIL72409.1, AIL72847.1, AIL73361.1, AIL73362.1, polC -> DNA polymerase activity, and Exonuclease domain in DNA-polymerase alpha and epsilon chain, ribonuclease T and other exonucleases
AIL70498.1, AIL70501.1, AIL70549.1, AIL70550.1, AIL70551.1, AIL70552.1, AIL70901.1, AIL71124.1, AIL71125.1, AIL71126.1, AIL71127.1, AIL72037.1, AIL72038.1, AIL72077.1, AIL72078.1, AIL72079.1, AIL72200.1, AIL72295.1, AIL72616.1, AIL72761.1, AIL72762.1, AIL72763.1, AIL73015.1, AIL73016.1, artP, AIL73257.1, AIL73258.1, artM, AIL73264.1, AIL73266.1, AIL73329.1 -> Solute-binding protein family 3/N-terminal domain of MltF, and Amino acid ABC transporter, permease protein, 3-TM domain
AIL71124.1, AIL71125.1, AIL71126.1, AIL71127.1, AIL72037.1, AIL72038.1, AIL72077.1, AIL72078.1, AIL72079.1, artP, AIL73257.1, AIL73258.1, artM -> Amino acid ABC transporter, permease protein, 3-TM domain, and Solute-binding protein family 3, conserved site
AIL71124.1, AIL71125.1, AIL71126.1, AIL71127.1, artP, AIL73257.1, AIL73258.1, artM -> Amino acid ABC transporter, permease protein, 3-TM domain, and Specific amino acids and opine-binding periplasmic protein, ABC transporter
holA, holB, dnaQ, dnaX, dnaQ-2, dnaE, AIL71486.1, holC, dnaQ-3, AIL72847.1, AIL73361.1, AIL73362.1, polC -> DNA replication
AIL72037.1, AIL72038.1, AIL72077.1, AIL72078.1, AIL72079.1 -> Solute-binding protein family 3, conserved site, and ABC transporter membrane protein permease protein ArtM/GltK/GlnP/TcyL/YhdX-like
dnaQ, dnaQ-2, dnaQ-3, AIL72847.1, polC -> Exonuclease domain in DNA-polymerase alpha and epsilon chain, ribonuclease T and other exonucleases
AIL70498.1, AIL70501.1, AIL70901.1, AIL72200.1, AIL72295.1, AIL73015.1, AIL73016.1, AIL73264.1, AIL73266.1, AIL73329.1 -> Amino acid binding, and Periplasmic sensor domain
AIL70501.1, AIL70901.1, AIL72295.1, AIL73264.1, AIL73266.1 -> Amino acid binding
AIL69678.1, AIL69681.1, AIL69691.1, AIL69693.1, AIL69764.1, rdgC, AIL70195.1, rsxE, rnfG, rnfD, rnfC, rnfB, rnfA, AIL71320.1, AIL71323.1, AIL71324.1, AIL71367.1, AIL71379.1, AIL71380.1, nqrF, nqrE, nqrD, nqrC, nqrB, nqrA, AIL71424.1, AIL71485.1, AIL71487.1, AIL71488.1, AIL71490.1, AIL71491.1, AIL72733.1, AIL73419.1, AIL73420.1, AIL73421.1 -> Mixed, incl. Translocase, and Peptidase U32
AIL69678.1, AIL69681.1, AIL69691.1, AIL69693.1, AIL69764.1, rdgC, AIL71320.1, AIL71323.1, AIL71324.1, AIL71367.1, AIL71424.1, AIL71485.1, AIL71487.1, AIL71488.1, AIL71490.1, AIL71491.1, AIL73419.1, AIL73420.1, AIL73421.1 -> Mixed, incl. Peptidase U32, and Hemerythrin-like
AIL69678.1, AIL69681.1, AIL69764.1, rdgC, AIL71320.1, AIL71323.1, AIL71324.1, AIL71367.1, AIL71424.1, AIL71485.1, AIL71487.1, AIL71488.1, AIL71490.1, AIL71491.1 -> Mixed, incl. Peptidase U32, and SCP2 sterol-binding domain
AIL71424.1, AIL71485.1, AIL71487.1, AIL71488.1, AIL71490.1, AIL71491.1 -> Mixed, incl. Peptidase U32, and SCP2 sterol-binding domain
AIL69691.1, AIL69693.1, AIL73419.1, AIL73420.1, AIL73421.1 -> Mixed, incl. Hemerythrin-like, and Pentapeptide repeat
AIL70195.1, rsxE, rnfG, rnfD, rnfC, rnfB, rnfA, AIL71379.1, AIL71380.1, nqrF, nqrE, nqrD, nqrC, nqrB, nqrA -> Ubiquinone, and Protein flavinylation
nqrF, nqrE, nqrD, nqrC, nqrB, nqrA -> Ubiquinone
rsxE, rnfG, rnfD, rnfC, rnfB, rnfA -> Mixed, incl. NqrDE/RnfAE, and FMN-binding
AIL70219.1, AIL70220.1, AIL70221.1, AIL70222.1, AIL70223.1, AIL70224.1, AIL70231.1, AIL70232.1, AIL70233.1, AIL70417.1, AIL70601.1, AIL70602.1, AIL73273.1 -> Mixed, incl. DAHP synthase, class 1, and UPF0234-like, C-terminal
AIL70219.1, AIL70220.1, AIL70221.1, AIL70222.1, AIL70223.1, AIL70224.1 -> Mixed, incl. Long-chain fatty acyl-CoA binding, and Intracellular septation protein A
holA, holB, dnaX, dnaE, AIL71486.1, holC -> DNA polymerase III complex
AIL69269.1, AIL69270.1, AIL70294.1, AIL70295.1, AIL70296.1, AIL71300.1, AIL71301.1, AIL71479.1, AIL71480.1, AIL71481.1, AIL72218.1, AIL72219.1, secF-2, secD-2, AIL73196.1, AIL73197.1, AIL73198.1 -> Mixed, incl. TatD related DNase, and SecD/SecF GG Motif
AIL70294.1, AIL70295.1, AIL70296.1, AIL71479.1, AIL71480.1, AIL71481.1 -> Mixed, incl. YjjU-like, and Deoxyribonuclease, TatD-related, conserved site
secF-2, secD-2, AIL73196.1, AIL73197.1, AIL73198.1 -> SecD/SecF GG Motif, and Bacterial SH3 domain
AIL69354.1, AIL69355.1, traD, traI, AIL69358.1, AIL69359.1, AIL69360.1, AIL69368.1, AIL69574.1, AIL69585.1, recF-2, radC-2, AIL69588.1, AIL69589.1, AIL69593.1, AIL69599.1, AIL69749.1, AIL69750.1, AIL69751.1, AIL69752.1, AIL69753.1, AIL69754.1, AIL69837.1, AIL69838.1, AIL69839.1, AIL69840.1, AIL69854.1, AIL71035.1, AIL71036.1, AIL71037.1, AIL71038.1, AIL71039.1, AIL71045.1, AIL71046.1, AIL71047.1, AIL71048.1, AIL71171.1, AIL71173.1, mgtE-2, AIL72069.1, AIL72070.1, AIL72071.1, AIL72072.1, AIL73162.1, AIL73163.1, AIL73164.1 -> Mixed, incl. Pfam phage integrase family, and Protein of unknown function (DUF2787)
AIL69368.1, AIL69574.1, AIL69585.1, recF-2, radC-2, AIL69588.1, AIL69589.1, AIL69593.1, AIL69599.1, AIL69749.1, AIL69750.1, AIL69751.1, AIL69752.1, AIL69753.1, AIL69754.1, AIL69837.1, AIL69838.1, AIL69839.1, AIL69840.1, AIL69854.1, AIL71035.1, AIL71036.1, AIL71037.1, AIL71038.1, AIL71039.1, AIL71045.1, AIL71046.1, AIL71047.1, AIL71048.1, AIL72069.1, AIL72070.1, AIL72071.1, AIL72072.1, AIL73162.1, AIL73163.1, AIL73164.1 -> Mixed, incl. Pfam phage integrase family, and Protein of unknown function (DUF2787)
AIL69368.1, AIL69574.1, AIL69593.1, AIL69599.1, AIL69749.1, AIL69750.1, AIL69751.1, AIL69752.1, AIL69753.1, AIL69754.1, AIL69837.1, AIL69838.1, AIL69839.1, AIL69840.1, AIL69854.1, AIL71035.1, AIL71036.1, AIL71037.1, AIL71038.1, AIL71039.1, AIL71045.1, AIL71046.1, AIL71047.1, AIL71048.1, AIL72069.1, AIL72070.1, AIL72071.1, AIL72072.1 -> Mixed, incl. Pfam phage integrase family, and Inovirus Gp2
